A KEGG organism pathway
Organism: Pseudodesulfovibrio nedwellii (Prokaryotes > Bacteria > Thermodesulfobacteriota > Pseudodesulfovibrio)
Genes are placed on KEGG's reference pathway by orthology. The organism may not use every step.

Reactions:
* Nitrogen => Ammonia. 16 ATP + Nitrogen + 8 Reduced ferredoxin + 8 H+ + 16 H2O <=> 16 Orthophosphate + 16 ADP + 8 Oxidized ferredoxin + 2 Ammonia + Hydrogen (R05185, EC 1.18.6.1). Catalysed by nitrogenase iron protein NifH: nifH (SYK_14430); nitrogenase molybdenum-iron protein beta chain: SYK_14440.
* Hydroxylamine => Nitrite. Hydroxylamine + H2O + 4 Ferricytochrome c <=> Nitrite + 4 Ferrocytochrome c + 5 H+ (R10164, EC 1.7.2.6). Catalysed by hydroxylamine dehydrogenase: SYK_29610.
* Ammonia => L-Glutamine. ATP + L-Glutamate + Ammonia <=> ADP + Orthophosphate + L-Glutamine (R00253, EC 6.3.1.2). Catalysed by glutamine synthetase: glnA (SYK_23710), glnN (SYK_29170).
* L-Glutamate <=> Ammonia. L-Glutamate + NAD+ + H2O <=> 2-Oxoglutarate + Ammonia + NADH + H+ (R00243, EC 1.4.1.2). Catalysed by glutamate dehydrogenase: SYK_10630.
* L-Glutamate <=> Ammonia. L-Glutamate + NADP+ + H2O <=> 2-Oxoglutarate + Ammonia + NADPH + H+ (R00248, EC 1.4.1.13). Catalysed by glutamate synthase (NADPH) large chain: SYK_09400; glutamate synthase (NADPH) small chain: SYK_07350, gltA_2 (SYK_26090).
* L-Glutamine => L-Glutamate. 2 L-Glutamate + NADP+ <=> L-Glutamine + 2-Oxoglutarate + NADPH + H+ (R00114, EC 1.4.1.13). Catalysed by glutamate synthase (NADPH) large chain: SYK_09400; glutamate synthase (NADPH) small chain: SYK_07350, gltA_2.
* Hydroxylamine => Ammonia. Ammonia + NAD+ + H2O <=> Hydroxylamine + NADH + H+ (R00143, EC 1.7.99.1). Catalysed by hydroxylamine reductase: SYK_22770.
* 2-Nitropropane => Nitrite. Ethylnitronate + Oxygen + Reduced FMN <=> Acetaldehyde + Nitrite + FMN + H2O (R00025, EC 1.13.12.16). Catalysed by nitronate monooxygenase: SYK_03130.
* Formamide => Ammonia + Formate. Formamide + H2O <=> Formate + Ammonia (R00524, EC 3.5.1.49). Catalysed by formamidase: amiF (SYK_15640).
* Nitrile => Ammonia. Nitrile + 2 H2O <=> Carboxylate + Ammonia (R00540, EC 3.5.5.1). Catalysed by nitrilase: SYK_29730.

The pathway described above: Nitrogen metabolism - Pseudodesulfovibrio nedwellii
KEGG pathway pnw00910
Class: Metabolism > Energy metabolism

The biological process of the nitrogen cycle is a complex interplay among different microorganisms catalyzing different reactions, where nitrogen is found in various oxidation states ranging from +5 in nitrate to -3 in ammonia. The core nitrogen cycle involves four reduction pathways and two oxidation pathways. Nitrogen fixation is the process of reducing atmospheric molecular nitrogen to ammonia, a biologically useful reduced form incorporated into amino acids and other vital compounds. The ability of fixing atmospheric nitrogen by the nitrogenase enzyme complex is present in restricted prokaryotes (diazotrophs). The other reduction pathways are assimilatory nitrate reduction and dissimilatory nitrate reduction both for conversion to ammonia, and denitrification. Denitrification is a respiration in which nitrate or nitrite is reduced as a terminal electron acceptor under low oxygen or anoxic conditions, producing gaseous nitrogen compounds (N2, NO and N2O) to the atmosphere. The two oxidation pathways are nitrification and anaerobic ammonium oxidation (anammox). Nitrification is the oxidation of ammonia (NH3) with oxygen into nitrite followed by the oxidation of nitrite into nitrate. The first step is performed by ammonia-oxidizing microorganisms (e.g., Nitrosomonas and Nitrosococcus) and the second step by nitrite-oxidizing microorganisms (e.g., Nitrobacter). Anammox is a biochemical process of oxidizing ammonium (NH4+) into dinitrogen gas (N2) using nitrite as an electron acceptor. It occurs in the anammoxosome, a membrane bound compartment inside the cytoplasm, of anammox bacteria (e.g., Planctomycetes).
